Phosphatidylethanolamine biosynthesis in Leuconostoc fallax

Class: Phospholipid metabolism. Proteins placed by automatic annotation (unreviewed entries).

Other members. Genes: C5L23_001183 (A0A4R5NAQ2)
